# Protein homeostasis > ubiquitin-proteasome system > ubiquitin-fold protein conjugation > Cullin-based ubiquitylation complexes > CUL3-BTB E3 ubiquitin ligase complexes > BTB/POZ substrate adaptor activities > substate adaptor (BT)

Organism: Lotus japonicus
Source: MapMan bin assignment (MapMan store resource 543)

Genes assigned to this bin (2):
- lotjagi4g1v0225900
- lotjagi2g1v0408600

Identifier: 19.2.2.8.2.2.4
Parent bin: Protein homeostasis > ubiquitin-proteasome system > ubiquitin-fold protein conjugation > Cullin-based ubiquitylation complexes > CUL3-BTB E3 ubiquitin ligase complexes > BTB/POZ substrate adaptor activities
